Organism: Asparagus officinalis
Source: MapMan bin assignment (PLAZA 5.0)

Genes assigned to this bin (3):
- evm.TU.AsparagusV1_01.3446.V1.1
- evm.TU.AsparagusV1_05.3235.V1.1
- evm.TU.AsparagusV1_07.327.V1.1

MapMan bin: Photosynthesis > photophosphorylation > photosystem II > photosynthetic acclimation > acclimation factor activities > light-responsive regulatory protein (SEP)
Identifier: 1.1.1.5.5.3
Parent bin: Photosynthesis > photophosphorylation > photosystem II > photosynthetic acclimation > acclimation factor activities
